Pyridoxine 5'-phosphate biosynthesis in Nitrosomonas nitrosa

Class: Cofactor biosynthesis. Proteins placed by automatic annotation (unreviewed entries).

Sub-pathway: pyridoxine 5'-phosphate from D-erythrose 4-phosphate
Step 3 of 5: phosphoserine transaminase (EC 2.6.1.52). Genes: serC (SAMN05421880_11470, A0A1I4QCB8)
  O-phospho-L-serine + 2-oxoglutarate = 3-phosphooxypyruvate + L-glutamate [RHEA:14329]
  4-(phosphooxy)-L-threonine + 2-oxoglutarate = (R)-3-hydroxy-2-oxo-4-phosphooxybutanoate + L-glutamate [RHEA:16573]
Step 4 of 5: 4-hydroxythreonine-4-phosphate dehydrogenase (EC 1.1.1.262). Genes: pdxA (SAMN05421880_10765, A0A1I4NCV8)
  4-(phosphooxy)-L-threonine + NAD(+) = 3-amino-2-oxopropyl phosphate + CO2 + NADH [RHEA:32275]
Step 5 of 5: pyridoxine 5'-phosphate synthase (EC 2.6.99.2). Genes: pdxJ (SAMN05421880_11230, A0A1I4PPW9)
  3-amino-2-oxopropyl phosphate + 1-deoxy-D-xylulose 5-phosphate = pyridoxine 5'-phosphate + phosphate + 2 H2O + H(+) [RHEA:15265]
